# Selenocompound metabolism - Solidesulfovibrio magneticus
KEGG pathway dma00450
Organism: Solidesulfovibrio magneticus (Prokaryotes > Bacteria > Thermodesulfobacteriota > Solidesulfovibrio)
Projected from a reference pathway through KEGG orthologs, so not all of it need apply to this organism.
Class: Metabolism > Metabolism of other amino acids

Reactions
- Hydrogen selenide => Selenophosphoric acid. ATP + Hydrogen selenide + H2O <=> AMP + Selenophosphoric acid + Orthophosphate (R03595, EC 2.7.9.3). Catalysed by selenide, water dikinase: selD (DMR_20900).
- L-Seryl-tRNA(Sec) + Selenophosphoric acid => L-Selenocysteinyl-tRNA(Sec). L-Seryl-tRNA(Sec) + Selenophosphoric acid <=> L-Selenocysteinyl-tRNA(Sec) + Orthophosphate (R08219, EC 2.9.1.1). Catalysed by L-seryl-tRNA(Ser) seleniumtransferase: selA (DMR_30540).
- Selenate => Adenylyl selenate. ATP + Selenate <=> Diphosphate + Adenylyl selenate (R04929, EC 2.7.7.4). Catalysed by sulfate adenylyltransferase: DMR_02810, DMR_39470.
- L-Selenocysteine => L-Selenocystathionine. O-Phosphorylhomoserine + L-Selenocysteine <=> L-Selenocystathionine + Orthophosphate (R04944, EC 2.5.1.48). Catalysed by cystathionine gamma-synthase: metC (DMR_37170).
- L-Selenocystathionine => Selenohomocysteine. L-Selenocystathionine + H2O <=> Selenohomocysteine + Ammonia + Pyruvate (R04941, EC 4.4.1.13). Catalysed by cysteine-S-conjugate beta-lyase: metC (DMR_37180).
- Selenohomocysteine => L-Selenomethionine. Selenohomocysteine + 5-Methyltetrahydropteroyltri-L-glutamate <=> L-Selenomethionine + Tetrahydropteroyltri-L-glutamate (R09365, EC 2.1.1.13). Catalysed by 5-methyltetrahydrofolate--homocysteine methyltransferase: metH (DMR_21130).
- L-Selenomethionine => Selenomethionyl-tRNA(Met). ATP + L-Selenomethionine + tRNA(Met) <=> AMP + Diphosphate + Selenomethionyl-tRNA(Met) (R04773, EC 6.1.1.10). Catalysed by methionyl-tRNA synthetase: metG (DMR_08040).
- L-Selenocysteine => L-Selenocystathionine. O-Succinyl-L-homoserine + L-Selenocysteine <=> L-Selenocystathionine + Succinate (R04946, EC 2.5.1.48). Catalysed by cystathionine gamma-synthase: metC.
- Selenite => Hydrogen selenide. Hydrogen selenide + 3 NADP+ + 3 H2O <=> Selenite + 3 NADPH + 5 H+ (R03596, EC 1.8.1.9). Catalysed by thioredoxin reductase (NADPH): DMR_13630, trxB (DMR_17800), trxB (DMR_21660).
- Methylselenic acid => Methaneselenol. 2 NADPH + 2 H+ + Methylselenic acid <=> 2 NADP+ + 2 H2O + Methaneselenol (R09372, EC 1.8.1.9). Catalysed by thioredoxin reductase (NADPH): DMR_13630, trxB.
